Organism: Rattus norvegicus (translated from human by orthology)
Evidence: text mining, prediction, high-throughput screens or automatic expansion of pathway diagrams; not curated as such by hand

Text-mined or predicted regulation:
- Cat (Catalase) acts on [this gene product] [Sparser; PMID 21751351]
- Cdk2 acts on [this gene product] [NetworKIN; PMID 17570479]
- Prkg1 acts on [this gene product] [NetworKIN; PMID 17570479]
- Hsf1 induces transcription of [this gene product] [ExTRI, GEREDB; PMID 12356732, 15706094, 20834230, 23264262, 9665826, 9837746]
- A6HB98 induces transcription of [this gene product] [ExTRI; PMID 18805402, 21494593]
- Sp1 (Transcription factor Sp1) induces transcription of [this gene product] [ExTRI, GEREDB, PAZAR, DoRothEA confidence D; PMID 17939115, 12760745]
- A0A0G2QBZ5 induces transcription of [this gene product] [ExTRI; PMID 15020706]
- A6JFJ9 induces transcription of [this gene product] [ExTRI; PMID 15113840]
- A6JIQ4 regulates transcription of [this gene product] [PAZAR, DoRothEA confidence D; PMID 12760745]
- Arnt induces transcription of [this gene product] [ExTRI; PMID 21494593]
- Esr1 induces transcription of [this gene product] [ExTRI; PMID 10207098]
- Gata3 induces transcription of [this gene product] [ExTRI; PMID 19238749]
- Hsf2 induces transcription of [this gene product] [ExTRI, GEREDB; PMID 11328606]
- Transcription factors without a cited paper, each regulates transcription of [this gene product]: A6ILF7, Ep300 [ENCODE-distal]; Egr1, Rara [PAZAR, DoRothEA confidence D]
- Phosphorylation at Ser19 by Cdk2 [KEA; PMID 17570479]
- Phosphorylation at Ser45 by Cdk2 [KEA; PMID 17570479]
- Phosphorylation at Ser59 by Cat [Sparser; PMID 21751351]; Prkg1 [KEA; PMID 17570479]

Target: Cryab
Identifier: P23928
Protein name: Alpha-crystallin B chain